L-proline biosynthesis in Thermoanaerobacterium xylanolyticum LX-11

Class: Amino-acid biosynthesis. Proteins placed by automatic annotation (unreviewed entries).

Sub-pathway: L-glutamate 5-semialdehyde from L-glutamate
Step 1 of 2: glutamate 5-kinase (EC 2.7.2.11). Genes: proB (Thexy_1169, F6BL18)
  L-glutamate + ATP = L-glutamyl 5-phosphate + ADP [RHEA:14877]
Step 2 of 2: glutamate-5-semialdehyde dehydrogenase (EC 1.2.1.41). Genes: proA (Thexy_1170, F6BL19)
  L-glutamate 5-semialdehyde + phosphate + NADP(+) = L-glutamyl 5-phosphate + NADPH + H(+) [RHEA:19541]

Sub-pathway: L-proline from L-glutamate 5-semialdehyde
Step 1 of 1: pyrroline-5-carboxylate reductase (EC 1.5.1.2). Genes: proC (Thexy_1248, F6BLN4)
  L-proline + NAD(+) = (S)-1-pyrroline-5-carboxylate + NADH + 2 H(+) [RHEA:14105]
  L-proline + NADP(+) = (S)-1-pyrroline-5-carboxylate + NADPH + 2 H(+) [RHEA:14109]
